Organism: Photobacterium halotolerans. Proteins placed by automatic annotation (unreviewed entries).

Sub-pathway: (S)-tetrahydrodipicolinate from L-aspartate
Step 1 of 4: aspartate kinase (EC 2.7.2.4). Genes: KY46_10710 (A0A0F5VCY6)
  L-aspartate + ATP = 4-phospho-L-aspartate + ADP [RHEA:23776]
Step 1 of 4: aspartate kinase (EC 2.7.2.4); homoserine dehydrogenase (EC 1.1.1.3). Genes: thrA (KY46_02645, A0A0F5VI31)
  L-aspartate + ATP = 4-phospho-L-aspartate + ADP [RHEA:23776]
  L-homoserine + NAD(+) = L-aspartate 4-semialdehyde + NADH + H(+) [RHEA:15757]
  L-homoserine + NADP(+) = L-aspartate 4-semialdehyde + NADPH + H(+) [RHEA:15761]
Step 1 of 4: aspartate kinase (EC 2.7.2.4); homoserine dehydrogenase (EC 1.1.1.3). Genes: metL (KY46_09130, A0A0F5VD29)
  L-aspartate + ATP = 4-phospho-L-aspartate + ADP [RHEA:23776]
  L-homoserine + NADP(+) = L-aspartate 4-semialdehyde + NADPH + H(+) [RHEA:15761]
  L-homoserine + NAD(+) = L-aspartate 4-semialdehyde + NADH + H(+) [RHEA:15757]
Step 2 of 4: aspartate-semialdehyde dehydrogenase (EC 1.2.1.11). Genes: asd (KY46_01075, A0A0F5VGZ2), asd (KY46_00500, A0A0F5VIM6)
  L-aspartate 4-semialdehyde + phosphate + NADP(+) = 4-phospho-L-aspartate + NADPH + H(+) [RHEA:24284]
Step 3 of 4: 4-hydroxy-tetrahydrodipicolinate synthase (EC 4.3.3.7). Genes: dapA (KY46_15720, A0A0F5VA94)
  L-aspartate 4-semialdehyde + pyruvate = (2S,4S)-4-hydroxy-2,3,4,5-tetrahydrodipicolinate + H2O + H(+) [RHEA:34171]
Step 4 of 4: 4-hydroxy-tetrahydrodipicolinate reductase (EC 1.17.1.8). Genes: dapB (KY46_02395, A0A0F5VIK9)
  (S)-2,3,4,5-tetrahydrodipicolinate + NAD(+) + H2O = (2S,4S)-4-hydroxy-2,3,4,5-tetrahydrodipicolinate + NADH + H(+) [RHEA:35323]
  (S)-2,3,4,5-tetrahydrodipicolinate + NADP(+) + H2O = (2S,4S)-4-hydroxy-2,3,4,5-tetrahydrodipicolinate + NADPH + H(+) [RHEA:35331]

Sub-pathway: LL-2,6-diaminopimelate from (S)-tetrahydrodipicolinate (succinylase route)
Step 1 of 3: 2,3,4,5-tetrahydropyridine-2,6-dicarboxylate N-succinyltransferase (EC 2.3.1.117). Genes: dapD (KY46_17900, A0A0F5V8Q7)
  (S)-2,3,4,5-tetrahydrodipicolinate + succinyl-CoA + H2O = (S)-2-succinylamino-6-oxoheptanedioate + CoA [RHEA:17325]
Step 3 of 3: succinyl-diaminopimelate desuccinylase (EC 3.5.1.18). Genes: dapE (KY46_15145, A0A0F5V9X6)
  N-succinyl-(2S,6S)-2,6-diaminopimelate + H2O = (2S,6S)-2,6-diaminopimelate + succinate [RHEA:22608]

Sub-pathway: DL-2,6-diaminopimelate from LL-2,6-diaminopimelate
Step 1 of 1: diaminopimelate epimerase (EC 5.1.1.7). Genes: dapF (KY46_17115, A0A0F5VAZ7)
  (2S,6S)-2,6-diaminopimelate = meso-2,6-diaminopimelate [RHEA:15393]

Sub-pathway: L-lysine from DL-2,6-diaminopimelate
Step 1 of 1: diaminopimelate decarboxylase (EC 4.1.1.20). Genes: lysA (KY46_17110, A0A0F5V954)
  meso-2,6-diaminopimelate + H(+) = L-lysine + CO2 [RHEA:15101]

Pathway: L-lysine biosynthesis via DAP pathway (amino-acid biosynthesis) in Photobacterium halotolerans.
